Pathway: Nitrogen metabolism - Fontisphaera persica
KEGG pathway fpes00910
Organism: Fontisphaera persica (Prokaryotes > Bacteria > Verrucomicrobiota > Fontisphaera)
The steps and any description are KEGG's general ones. This genome's genes are matched to them by orthology.
Class: Metabolism > Energy metabolism

Dissimilatory nitrate reduction, nitrate => ammonia (module M00530, partly present)
Step 1: Nitrate => Nitrite. Nitrite + Acceptor + H2O <=> Nitrate + Reduced acceptor (R00798, EC 1.7.99.-). Catalysed by nitrate reductase / nitrite oxidoreductase, alpha subunit: NXS98_03055; nitrate reductase / nitrite oxidoreductase, beta subunit: narH (NXS98_03050). Alternatively: Nitrate + Hydroquinone <=> Nitrite + Quinone + H2O (R09497, EC 1.7.5.1). Catalysed by nitrate reductase / nitrite oxidoreductase, alpha subunit: NXS98_03055; nitrate reductase / nitrite oxidoreductase, beta subunit: narH.
Step 2: Nitrite => Ammonia. Ammonia + 2 H2O + 6 Ferricytochrome c <=> Nitrite + 6 Ferrocytochrome c + 6 H+ (R05712, EC 1.7.2.2). Catalysed by nitrite reductase (cytochrome c-552): NXS98_17180; cytochrome c nitrite reductase small subunit: nrfH (NXS98_17175).

Further reactions
* Ammonia => L-Glutamine. ATP + L-Glutamate + Ammonia <=> ADP + Orthophosphate + L-Glutamine (R00253, EC 6.3.1.2). Catalysed by glutamine synthetase: glnA (NXS98_07950).
* L-Glutamate <=> Ammonia. L-Glutamate + NADP+ + H2O <=> 2-Oxoglutarate + Ammonia + NADPH + H+ (R00248, EC 1.4.1.13, 1.4.1.4). Catalysed by glutamate dehydrogenase (NADP+): gdhA (NXS98_05465); glutamate synthase (NADPH) large chain: gltB (NXS98_03635); glutamate synthase (NADPH) small chain: NXS98_03640, gltA (NXS98_14915), NXS98_16820.
* L-Glutamine => L-Glutamate. 2 L-Glutamate + NADP+ <=> L-Glutamine + 2-Oxoglutarate + NADPH + H+ (R00114, EC 1.4.1.13). Catalysed by glutamate synthase (NADPH) large chain: gltB; glutamate synthase (NADPH) small chain: NXS98_03640, gltA, NXS98_16820.
* CO2 => HCO3-. HCO3- + H+ <=> CO2 + H2O (R10092, EC 4.2.1.1). Catalysed by carbonic anhydrase: can (NXS98_10395); carbonic anhydrase: NXS98_12885.
* Hydroxylamine => Ammonia. Ammonia + NAD+ + H2O <=> Hydroxylamine + NADH + H+ (R00143, EC 1.7.99.1). Catalysed by hydroxylamine reductase: hcp (NXS98_14600).

Other genes on the map
* NXS98_03020: MFS transporter [K02575]
* NXS98_03025: NarK/NasA family nitrate transporter [K02575]
